Pathway: O-Antigen repeat unit biosynthesis - Pseudolactococcus piscium
KEGG pathway lpk00542
Organism: Pseudolactococcus piscium (Prokaryotes > Bacteria > Bacilli > Pseudolactococcus)
The steps and any description are KEGG's general ones. This genome's genes are matched to them by orthology.
Class: Metabolism > Glycan biosynthesis and metabolism

## Genes
* ysfC (LACPI_0505): Putative undecaprenyl-phosphate N-acetylglucosaminyl 1-phosphate transferase [K02851; EC 2.7.8.33, 2.7.8.35]
